A KEGG organism pathway
Organism: Trifolium pratense (red clover) (Eukaryotes > Plants > Eudicots > Pea family)
Derived from the reference map by orthology, which does not show that the pathway is active here.

Reaction sequence 1:
(1) Phytyl diphosphate + Homogentisate => 2-Methyl-6-phytylquinol. Phytyl diphosphate + Homogentisate <=> 2-Methyl-6-phytylquinol + Diphosphate + CO2 (R07500, EC 2.5.1.115). Catalysed by homogentisate phytyltransferase / homogentisate geranylgeranyltransferase: 123908106.
(2) 2-Methyl-6-phytylquinol => 2,3-Dimethyl-5-phytylquinol. 2-Methyl-6-phytylquinol + S-Adenosyl-L-methionine <=> 2,3-Dimethyl-5-phytylquinol + S-Adenosyl-L-homocysteine (R07501, EC 2.1.1.295). Catalysed by MPBQ/MSBQ methyltransferase: 123924323, 123911864.
(3) 2,3-Dimethyl-5-phytylquinol <=> gamma-Tocopherol (R07502, EC 5.5.1.24). Catalysed by tocopherol cyclase: 123893713.
(4) gamma-Tocopherol => alpha-Tocopherol. S-Adenosyl-L-methionine + gamma-Tocopherol <=> S-Adenosyl-L-homocysteine + alpha-Tocopherol (R07236, EC 2.1.1.95). Catalysed by tocopherol O-methyltransferase: 123916282.
(5) From the product of step 1: 2-Methyl-6-phytylquinol <=> delta-Tocopherol (R07503, EC 5.5.1.24). Catalysed by tocopherol cyclase: 123893713.
(6) delta-Tocopherol => beta-Tocopherol. delta-Tocopherol + S-Adenosyl-L-methionine <=> beta-Tocopherol + S-Adenosyl-L-homocysteine (R07504, EC 2.1.1.95). Catalysed by tocopherol O-methyltransferase: 123916282.
(7) From the substrate of step 1: Geranylgeranyl diphosphate + Homogentisate => 6-Geranylgeranyl-2-methylbenzene-1,4-diol. Geranylgeranyl diphosphate + Homogentisate <=> Diphosphate + 6-Geranylgeranyl-2-methylbenzene-1,4-diol + CO2 (R10708, EC 2.5.1.116). Catalysed by homogentisate phytyltransferase / homogentisate geranylgeranyltransferase: 123908106.
(8) 6-Geranylgeranyl-2-methylbenzene-1,4-diol => 6-Geranylgeranyl-2,3-dimethylbenzene-1,4-diol. S-Adenosyl-L-methionine + 6-Geranylgeranyl-2-methylbenzene-1,4-diol <=> S-Adenosyl-L-homocysteine + 6-Geranylgeranyl-2,3-dimethylbenzene-1,4-diol (R10710, EC 2.1.1.295). Catalysed by MPBQ/MSBQ methyltransferase: 123924323, 123911864.
(9) 6-Geranylgeranyl-2,3-dimethylbenzene-1,4-diol => gamma-Tocotrienol. gamma-Tocotrienol <=> 6-Geranylgeranyl-2,3-dimethylbenzene-1,4-diol (R10624, EC 5.5.1.24). Catalysed by tocopherol cyclase: 123893713.
(10) gamma-Tocotrienol => alpha-Tocotrienol. S-Adenosyl-L-methionine + gamma-Tocotrienol <=> S-Adenosyl-L-homocysteine + alpha-Tocotrienol (R10491, EC 2.1.1.95). Catalysed by tocopherol O-methyltransferase: 123916282.
(11) From the product of step 7: 6-Geranylgeranyl-2-methylbenzene-1,4-diol => delta-Tocotrienol. delta-Tocotrienol <=> 6-Geranylgeranyl-2-methylbenzene-1,4-diol (R10623, EC 5.5.1.24). Catalysed by tocopherol cyclase: 123893713.
(12) delta-Tocotrienol => beta-Tocotrienol. S-Adenosyl-L-methionine + delta-Tocotrienol <=> S-Adenosyl-L-homocysteine + beta-Tocotrienol (R10492, EC 2.1.1.95). Catalysed by tocopherol O-methyltransferase: 123916282.

Reaction sequence 2 (genes listed for only part of it):
(1) Chorismate <=> Isochorismate (R01717, EC 5.4.4.2). Catalysed by menaquinone-specific isochorismate synthase: 123921228; isochorismate synthase / 2-succinyl-5-enolpyruvyl-6-hydroxy-3-cyclohexene-1-carboxylate synthase / 2-succinyl-6-hydroxy-2,4-cyclohexadiene-1-carboxylate synthase / o-succinylbenzoate synthase: 123924451.
(2) Isochorismate => 2-Succinyl-5-enolpyruvyl-6-hydroxy-3-cyclohexene-1-carboxylate. Isochorismate + 2-Oxoglutarate <=> 2-Succinyl-5-enolpyruvyl-6-hydroxy-3-cyclohexene-1-carboxylate + CO2 (R08165, EC 2.2.1.9). Catalysed by isochorismate synthase / 2-succinyl-5-enolpyruvyl-6-hydroxy-3-cyclohexene-1-carboxylate synthase / 2-succinyl-6-hydroxy-2,4-cyclohexadiene-1-carboxylate synthase / o-succinylbenzoate synthase: 123924451.
(3) 2-Succinyl-5-enolpyruvyl-6-hydroxy-3-cyclohexene-1-carboxylate => (1R,6R)-6-Hydroxy-2-succinylcyclohexa-2,4-diene-1-carboxylate. 2-Succinyl-5-enolpyruvyl-6-hydroxy-3-cyclohexene-1-carboxylate <=> (1R,6R)-6-Hydroxy-2-succinylcyclohexa-2,4-diene-1-carboxylate + Pyruvate (R08166, EC 4.2.99.20). Catalysed by isochorismate synthase / 2-succinyl-5-enolpyruvyl-6-hydroxy-3-cyclohexene-1-carboxylate synthase / 2-succinyl-6-hydroxy-2,4-cyclohexadiene-1-carboxylate synthase / o-succinylbenzoate synthase: 123924451.
(4) (1R,6R)-6-Hydroxy-2-succinylcyclohexa-2,4-diene-1-carboxylate => 2-Succinylbenzoate. 2-Succinylbenzoate + H2O <=> (1R,6R)-6-Hydroxy-2-succinylcyclohexa-2,4-diene-1-carboxylate (R04031, EC 4.2.1.113). Catalysed by isochorismate synthase / 2-succinyl-5-enolpyruvyl-6-hydroxy-3-cyclohexene-1-carboxylate synthase / 2-succinyl-6-hydroxy-2,4-cyclohexadiene-1-carboxylate synthase / o-succinylbenzoate synthase: 123924451.
(5) 2-Succinylbenzoate => 2-Succinylbenzoyl-CoA. ATP + 2-Succinylbenzoate + CoA <=> AMP + Diphosphate + 2-Succinylbenzoyl-CoA (R04030, EC 6.2.1.26). Catalysed by o-succinylbenzoate---CoA ligase: 123898067.
(6) 2-Succinylbenzoyl-CoA <=> 1,4-Dihydroxy-2-naphthoyl-CoA. 2-Succinylbenzoyl-CoA <=> 1,4-Dihydroxy-2-naphthoyl-CoA + H2O (R07263, EC 4.1.3.36). Catalysed by naphthoate synthase: 123924556.
(7) 1,4-Dihydroxy-2-naphthoyl-CoA => 1,4-Dihydroxy-2-naphthoate. 1,4-Dihydroxy-2-naphthoyl-CoA + H2O <=> 1,4-Dihydroxy-2-naphthoate + CoA (R07262, EC 3.1.2.28). Catalysed by 1,4-dihydroxy-2-naphthoyl-CoA hydrolase: 123909400.
(8) 1,4-Dihydroxy-2-naphthoate => 2-Carboxy-1,4-naphthoquinone. Reaction R12254. No gene is listed for this step.
(9) 2-Carboxy-1,4-naphthoquinone + Phytyl diphosphate => 2-Phytyl-1,4-naphthoquinone. Phytyl diphosphate + 2-Carboxy-1,4-naphthoquinone <=> 2-Phytyl-1,4-naphthoquinone + Diphosphate + CO2 (R12255, EC 2.5.1.130). Catalysed by 2-carboxy-1,4-naphthoquinone phytyltransferase: 123912742.
(10) 2-Phytyl-1,4-naphthoquinone => Demethylphylloquinol. 2-Phytyl-1,4-naphthoquinone + NADPH + H+ <=> Demethylphylloquinol + NADP+ (R11061, EC 1.6.5.12). Catalysed by demethylphylloquinone reductase: 123916097.
(11) Demethylphylloquinol => Phylloquinol. Demethylphylloquinol + S-Adenosyl-L-methionine <=> Phylloquinol + S-Adenosyl-L-homocysteine (R04994, EC 2.1.1.329). Catalysed by demethylphylloquinol methyltransferase: 123906871.

Reaction sequence 3:
(1) Homogentisate + all-trans-Nonaprenyl diphosphate => 2-Methyl-6-solanyl-1,4-benzoquinol. Homogentisate + all-trans-Nonaprenyl diphosphate <=> 2-Methyl-6-solanyl-1,4-benzoquinol + Diphosphate + CO2 (R08782, EC 2.5.1.117). Catalysed by homogentisate solanesyltransferase: 123906043.
(2) 2-Methyl-6-solanyl-1,4-benzoquinol => Plastoquinol-9. S-Adenosyl-L-methionine + 2-Methyl-6-solanyl-1,4-benzoquinol <=> S-Adenosyl-L-homocysteine + Plastoquinol-9 (R10709, EC 2.1.1.295). Catalysed by MPBQ/MSBQ methyltransferase: 123924323, 123911864.

Reaction sequence 4 (genes listed for only part of it):
(1) 4-Hydroxybenzoate + all-trans-Polyprenyl diphosphate => 4-Hydroxy-3-polyprenylbenzoate. all-trans-Polyprenyl diphosphate + 4-Hydroxybenzoate <=> 4-Hydroxy-3-polyprenylbenzoate + Diphosphate (R05000, EC 2.5.1.39). Catalysed by 4-hydroxybenzoate polyprenyltransferase: 123889405, 123892846.
(2) 4-Hydroxy-3-polyprenylbenzoate => 3,4-Dihydroxy-5-polyprenylbenzoate. 4-Hydroxy-3-polyprenylbenzoate + 2 Reduced [2Fe-2S] ferredoxin + Oxygen + 2 H+ <=> 3,4-Dihydroxy-5-polyprenylbenzoate + 2 Oxidized [2Fe-2S] ferredoxin + H2O (R08770, EC 1.14.15.45). Catalysed by 4-hydroxy-3-polyprenylbenzoate 5-hydroxylase / 2-methoxy-6-polyprenylphenol 4-hydroxylase: 123889842.
(3) 3,4-Dihydroxy-5-polyprenylbenzoate => 3-Methoxy-4-hydroxy-5-polyprenylbenzoate. 3,4-Dihydroxy-5-polyprenylbenzoate + S-Adenosyl-L-methionine <=> 3-Methoxy-4-hydroxy-5-polyprenylbenzoate + S-Adenosyl-L-homocysteine (R08771, EC 2.1.1.114). Catalysed by polyprenyldihydroxybenzoate methyltransferase / 3-demethylubiquinol 3-O-methyltransferase: 123882240.
(4) 3-Methoxy-4-hydroxy-5-polyprenylbenzoate => 2-Polyprenyl-6-methoxyphenol. 3-Methoxy-4-hydroxy-5-polyprenylbenzoate <=> 2-Polyprenyl-6-methoxyphenol + CO2 (R08772, EC 4.1.1.130). Catalysed by 4-hydroxy-3-methoxy-5-polyprenylbenzoate decarboxylase: 123906209, 123908635.
(5) 2-Polyprenyl-6-methoxyphenol => 2-Methoxy-6-all-trans-polyprenyl-1,4-benzoquinol. 2-Polyprenyl-6-methoxyphenol + 2 Reduced [2Fe-2S] ferredoxin + Oxygen + 2 H+ <=> 2-Methoxy-6-all-trans-polyprenyl-1,4-benzoquinol + 2 Oxidized [2Fe-2S] ferredoxin + H2O (R13426, EC 1.14.15.46). Catalysed by 4-hydroxy-3-polyprenylbenzoate 5-hydroxylase / 2-methoxy-6-polyprenylphenol 4-hydroxylase: 123889842.
(6) 2-Methoxy-6-all-trans-polyprenyl-1,4-benzoquinol => 5-Methoxy-2-methyl-3-(all-trans-polyprenyl)benzene-1,4-diol. S-Adenosyl-L-methionine + 2-Methoxy-6-all-trans-polyprenyl-1,4-benzoquinol <=> S-Adenosyl-L-homocysteine + 5-Methoxy-2-methyl-3-(all-trans-polyprenyl)benzene-1,4-diol (R09737, EC 2.1.1.201). Catalysed by 2-methoxy-6-polyprenyl-1,4-benzoquinol methylase: 123921515.
(7) 5-Methoxy-2-methyl-3-(all-trans-polyprenyl)benzene-1,4-diol <=> 2-Polyprenyl-3-methyl-6-methoxy-1,4-benzoquinone. Reaction R13456. No gene is listed for this step.
(8) 2-Polyprenyl-3-methyl-6-methoxy-1,4-benzoquinone => 2-Polyprenyl-3-methyl-5-hydroxy-6-methoxy-1,4-benzoquinone. Reaction R13408. No gene is listed for this step.
(9) 2-Polyprenyl-3-methyl-5-hydroxy-6-methoxy-1,4-benzoquinone <=> Ubiquinone. 2-Polyprenyl-3-methyl-5-hydroxy-6-methoxy-1,4-benzoquinone + S-Adenosyl-L-methionine <=> Ubiquinone + S-Adenosyl-L-homocysteine (R08781, EC 2.1.1.64). Catalysed by polyprenyldihydroxybenzoate methyltransferase / 3-demethylubiquinol 3-O-methyltransferase: 123882240.

Further reactions:
* Phylloquinone => Phylloquinol. Phylloquinone + NADH + H+ <=> Phylloquinol + NAD+ (R03816, EC 1.6.5.2). Catalysed by NAD(P)H dehydrogenase (quinone): 123881794, 123908266, 123908504, 123910980, 123913127, 123898073, 123899606, 123918160.
* Menaquinone => Menaquinol. Menaquinone + H+ + NADH <=> Menaquinol + NAD+ (R02964, EC 1.6.5.2). Catalysed by NAD(P)H dehydrogenase (quinone): 123881794, 123908266, 123908504, 123910980, 123913127, 123898073, 123899606, 123918160.
* L-Tyrosine => 3-(4-Hydroxyphenyl)pyruvate. L-Tyrosine + 2-Oxoglutarate <=> 3-(4-Hydroxyphenyl)pyruvate + L-Glutamate (R00734, EC 2.6.1.5). Catalysed by tyrosine aminotransferase: 123895297.
* 3-(4-Hydroxyphenyl)pyruvate => Homogentisate. 3-(4-Hydroxyphenyl)pyruvate + Oxygen <=> Homogentisate + CO2 (R02521, EC 1.13.11.27). Catalysed by 4-hydroxyphenylpyruvate dioxygenase: 123882291, 123914451.
* 4-Coumarate => p-Coumaroyl-CoA. ATP + 4-Coumarate + CoA <=> AMP + Diphosphate + p-Coumaroyl-CoA (R01616, EC 6.2.1.12). Catalysed by 4-coumarate--CoA ligase: 123891345, 123906016, 123906017, 123907671, 123907977, 123921299, 123897014, 123897688, 123912909, 123898427, 123899856, 123899903, 123904275, 123917695.
* 2-Hexaprenyl-3-methyl-5-hydroxy-6-methoxy-1,4-benzoquinone => Ubiquinone. 2-Hexaprenyl-3-methyl-5-hydroxy-6-methoxy-1,4-benzoquinone + S-Adenosyl-L-methionine <=> Ubiquinone-6 + S-Adenosyl-L-homocysteine (R02175, EC 2.1.1.64). Catalysed by polyprenyldihydroxybenzoate methyltransferase / 3-demethylubiquinol 3-O-methyltransferase: 123882240.
* trans-Cinnamate => 4-Coumarate. trans-Cinnamate + [Reduced NADPH---hemoprotein reductase] + Oxygen <=> 4-Coumarate + [Oxidized NADPH---hemoprotein reductase] + H2O (R02253, EC 1.14.14.91). Catalysed by trans-cinnamate 4-monooxygenase: 123887997, 123920662, 123920941, 123900153.
* S-Adenosyl-L-methionine + 3-Demethylubiquinone-9 <=> S-Adenosyl-L-homocysteine + Ubiquinone-9 (R07235, EC 2.1.1.64). Catalysed by polyprenyldihydroxybenzoate methyltransferase / 3-demethylubiquinol 3-O-methyltransferase: 123882240.
* 2-Polyprenyl-6-methoxyphenol + Oxygen <=> 2-Polyprenyl-6-methoxy-1,4-benzoquinone + H2O (R08773, EC 1.14.13.-). Catalysed by 4-hydroxy-3-polyprenylbenzoate 5-hydroxylase / 2-methoxy-6-polyprenylphenol 4-hydroxylase: 123889842.
* 2-Polyprenyl-6-methoxy-1,4-benzoquinone + S-Adenosyl-L-methionine <=> 2-Polyprenyl-3-methyl-6-methoxy-1,4-benzoquinone + S-Adenosyl-L-homocysteine (R08774). Catalysed by 2-methoxy-6-polyprenyl-1,4-benzoquinol methylase: 123921515.

Compounds on the reference map, across all species:
L-Tyrosine; 4-Hydroxybenzoate; p-Coumaroyl-CoA; Chorismate; Geranyl diphosphate; Geranylgeranyl diphosphate; Ubiquinol; trans-Cinnamate; Homogentisate; 4-Coumarate; Menaquinone; Isochorismate; 3-(4-Hydroxyphenyl)pyruvate; Phylloquinone; alpha-Tocopherol; gamma-Tocopherol; 2-Succinylbenzoate; 4-Hydroxybenzoyl-CoA; 2-Succinylbenzoyl-CoA; Phylloquinol; 1,4-Dihydroxy-2-naphthoate; (R)-3-(4-Hydroxyphenyl)lactate; 4-(beta-D-Glucosyloxy)benzoate; all-trans-Nonaprenyl diphosphate; Phytyl diphosphate; 2-Polyprenylphenol; (1R,6R)-6-Hydroxy-2-succinylcyclohexa-2,4-diene-1-carboxylate; Menaquinol; all-trans-Polyprenyl diphosphate; 4-Hydroxy-3-polyprenylbenzoate; Vitamin K1 epoxide; Spirodilactone; Geranylhydroquinone; 2-Phytyl-1,4-naphthoquinone; delta-Tocopherol; beta-Tocopherol; alpha-Tocotrienol; beta-Tocotrienol; gamma-Tocotrienol; delta-Tocotrienol; 1,4-Dihydroxy-2-naphthoyl-CoA; 2-Methyl-6-phytylquinol; 2,3-Dimethyl-5-phytylquinol; 2-Succinyl-5-enolpyruvyl-6-hydroxy-3-cyclohexene-1-carboxylate; Plastoquinol-9; Futalosine; Dehypoxanthine futalosine; Cyclic dehypoxanthine futalosine; 1,4-Dihydroxy-6-naphthoate; Shikonin; 2-Polyprenyl-6-hydroxyphenol; 2-Polyprenyl-6-methoxyphenol; 3,4-Dihydroxy-5-polyprenylbenzoate; 3-Methoxy-4-hydroxy-5-polyprenylbenzoate; 2-Methyl-6-solanyl-1,4-benzoquinol; Geranyl-hydroxybenzoate; 3''-Hydroxy-geranylhydroquinone; Deoxyshikonin; Dihydroechinofuran; Dihydroshikonofuran; Demethylmenaquinol; 2-Methoxy-6-all-trans-polyprenyl-1,4-benzoquinol; 5-Methoxy-2-methyl-3-(all-trans-polyprenyl)benzene-1,4-diol; 2,3-Epoxymenaquinone; 6-Geranylgeranyl-2-methylbenzene-1,4-diol; 6-Geranylgeranyl-2,3-dimethylbenzene-1,4-diol; 3-[(1-Carboxyvinyl)oxy]benzoate; 6-Amino-6-deoxyfutalosine; Demethylphylloquinol; 3-Demethylubiquinol; 2-Carboxy-1,4-naphthoquinone

This pathway is Ubiquinone and other terpenoid-quinone biosynthesis - Trifolium pratense (red clover).
KEGG pathway tpra00130
Class: Metabolism > Metabolism of cofactors and vitamins

Ubiquinone (UQ), also called coenzyme Q, and plastoquinone (PQ) are electron carriers in oxidative phosphorylation and photosynthesis, respectively. The quinoid nucleus of ubiquinone is derived from the shikimate pathway; 4-hydroxybenzoate is directly formed from chorismate in bacteria, while it can be formed from either chorismate or tyrosine in yeast. The following biosynthesis of terpenoid moiety involves reactions of prenylation, decarboxylation, and three hydroxylations alternating with three methylations. The order of these reactions are somewhat different between bacteria and yeast. Phylloquinone (vitamin K1), menaquinone (vitamin K2), and tocopherol (vitamin E) are fat-soluble vitamins. Phylloquinone is a compound present in all photosynthetic plants serving as a cofactor for photosystem I-mediated electron transport. Menaquinone is an obligatory component of the electron-transfer pathway in bacteria.

Modules complete in this genome:
* Tocopherol/tocotorienol biosynthesis, homogentisate + phytyl/geranylgeranyl-PP => tocopherol/tocotorienol (M00112)
* Phylloquinone biosynthesis, chorismate (+ phytyl-PP) => phylloquinol (M00932)
* Plastoquinone biosynthesis, homogentisate + solanesyl-PP => plastoquinol (M00933)

Related pathways:
* Oxidative phosphorylation; Phenylalanine, tyrosine and tryptophan biosynthesis; Terpenoid backbone biosynthesis; Phenylpropanoid biosynthesis
